One subsystem of EMBL GEMs Acholeplasma multilocale ATCC 49900, a genome-scale metabolic model of Acholeplasma multilocale ATCC 49900: 11 reactions and 4 genes.
The model file names no subsystems; reactions are grouped by the subsystem or pathway that their identifiers have in BiGG, VMH, KEGG or MetaCyc, so a group may be only a fragment of its pathway.

- Carbamoyl phosphate + Ornithine <-> L-Citrulline + H+ + Phosphate in the cytosol. Ornithine carbamoyltransferase (EC 2.1.3.3), encoded by WP_026389292.1 or WP_026389370.1.
- 2-Oxoglutarate + Ornithine -> L-Glutamate + L-Glutamate 5-semialdehyde in the cytosol. Ornithine transaminase (EC 2.6.1.13), no gene assigned.
- L-Glutamate 5-semialdehyde -> 1-Pyrroline-5-carboxylate + H+ + H2O in the cytosol. L-glutamate 5-semialdehyde dehydratase (spontaneous), spontaneous (no gene).
- 1-Pyrroline-5-carboxylate + 2 H2O + NAD+ -> L-Glutamate + H+ + NADH in the cytosol. 1-pyrroline-5-carboxylate dehydrogenase (EC 1.5.1.12), encoded by WP_026389112.1.
- 1-Pyrroline-5-carboxylate + 2 H+ + NADPH -> NADP+ + L-Proline in the cytosol. Pyrroline-5-carboxylate reductase (EC 1.5.1.2), encoded by WP_026389141.1.
- FAD + L-Proline -> 1-Pyrroline-5-carboxylate + FADH2 + H+ in the cytosol. Proline dehydrogenase (EC 1.5.99.8), encoded by WP_026389112.1.
- 1-Pyrroline-5-carboxylate + 2 H+ + NADH -> NAD+ + L-Proline in the cytosol. Pyrroline-5-carboxylate reductase(nadh) (EC 1.5.99.8), encoded by WP_026389141.1.
- 2-Oxoglutarate + Putrescine -> 4-Aminobutanal + L-Glutamate in the cytosol. Putrescine Transaminase (EC 2.6.1.82), no gene assigned.
- 4-Aminobutanal + H2O + NAD+ -> 4-Aminobutanoate + 2 H+ + NADH in the cytosol. Aminobutyraldehyde dehydrogenase (EC 1.2.1.3), encoded by WP_026389112.1.
- H2O + NAD+ + Succinic semialdehyde -> 2 H+ + NADH + Succinate in the cytosol. Succinate-semialdehyde dehydrogenase (NAD) (EC 1.2.1.24), encoded by WP_026389112.1.
- H2O + NADP+ + Succinic semialdehyde -> 2 H+ + NADPH + Succinate in the cytosol. Succinate-semialdehyde dehydrogenase (NADP) (EC 1.2.1.79), encoded by WP_026389112.1.

Subsystem: Arginine and proline metabolism